Organism: Morus notabilis
Source: PlantRegMap
Method: promoter scan with the factor's binding motif, no further support

Genes with the motif in their promoter (371):
L484_000021 L484_000058 L484_000146 L484_000314 L484_000343 L484_000423 L484_000447 L484_000456 L484_000459 L484_000535 L484_000581 L484_000644 L484_000681 L484_000859 L484_001389 L484_001402 L484_001497 L484_001551 L484_001777 L484_001813 L484_001845 L484_001846 L484_001868 L484_001998 L484_002214
L484_002604 L484_002642 L484_002672 L484_002685 L484_003016 L484_003098 L484_003148 L484_003163 L484_003166 L484_003350 L484_003540 L484_003637 L484_003721 L484_003778 L484_004016 L484_004056 L484_004057 L484_004158 L484_004194 L484_004292 L484_004388 L484_004476 L484_004723 L484_004778 L484_004790
L484_004949 L484_004950 L484_004974 L484_004975 L484_004992 L484_004996 L484_005002 L484_005207 L484_005208 L484_005210 L484_005217 L484_005218 L484_005248 L484_005395 L484_005420 L484_005588 L484_005651 L484_005815 L484_005922 L484_006074 L484_006114 L484_006145 L484_006292 L484_006416 L484_006440
L484_006524 L484_006638 L484_006705 L484_006787 L484_006849 L484_006983 L484_007036 L484_007096 L484_007121 L484_007183 L484_007209 L484_007218 L484_007223 L484_007229 L484_007271 L484_007439 L484_007455 L484_007508 L484_007564 L484_007612 L484_007648 L484_007694 L484_007717 L484_007818 L484_007962
L484_008165 L484_008258 L484_008305 L484_008315 L484_008316 L484_008317 L484_008318 L484_008510 L484_008620 L484_008764 L484_008805 L484_008951 L484_009015 L484_009076 L484_009111 L484_009129 L484_009209 L484_009635 L484_009705 L484_009726 L484_009752 L484_009973 L484_010002 L484_010164 L484_010204
L484_010246 L484_010252 L484_010281 L484_010285 L484_010318 L484_010359 L484_010533 L484_010551 L484_010552 L484_010631 L484_010656 L484_010734 L484_010817 L484_010835 L484_010917 L484_010931 L484_010932 L484_010963 L484_011058 L484_011104 L484_011191 L484_011243 L484_011265 L484_011317 L484_011328
L484_011385 L484_011431 L484_011519 L484_011565 L484_011570 L484_011660 L484_011823 L484_011892 L484_011910 L484_011927 L484_011936 L484_012063 L484_012250 L484_012428 L484_012487 L484_012496 L484_012566 L484_012759 L484_012933 L484_013094 L484_013130 L484_013235 L484_013255 L484_013265 L484_013267
L484_013334 L484_013363 L484_013481 L484_013665 L484_013706 L484_013760 L484_013853 L484_013916 L484_014076 L484_014084 L484_014096 L484_014300 L484_014429 L484_014569 L484_014583 L484_014775 L484_014782 L484_014869 L484_014870 L484_014891 L484_014902 L484_014955 L484_015006 L484_015049 L484_015083
L484_015128 L484_015256 L484_015704 L484_015739 L484_015794 L484_015824 L484_015827 L484_015963 L484_015978 L484_016010 L484_016028 L484_016056 L484_016066 L484_016094 L484_016100 L484_016117 L484_016162 L484_016208 L484_016240 L484_016460 L484_016549 L484_016576 L484_016651 L484_016751 L484_016752
L484_016993 L484_017104 L484_017204 L484_017210 L484_017264 L484_017289 L484_017326 L484_017411 L484_017518 L484_017755 L484_017756 L484_017787 L484_017789 L484_017841 L484_018164 L484_018210 L484_018229 L484_018269 L484_018292 L484_018608 L484_018636 L484_018723 L484_018784 L484_018840 L484_018905
L484_018933 L484_019134 L484_019166 L484_019297 L484_019323 L484_019495 L484_019512 L484_019555 L484_019618 L484_019727 L484_019827 L484_020009 L484_020213 L484_020219 L484_020418 L484_020566 L484_020599 L484_020761 L484_020776 L484_020956 L484_020997 L484_021141 L484_021155 L484_021196 L484_021229
L484_021280 L484_021326 L484_021351 L484_021355 L484_021515 L484_021533 L484_021569 L484_021677 L484_021699 L484_021788 L484_021851 L484_021971 L484_022095 L484_022118 L484_022119 L484_022144 L484_022160 L484_022319 L484_022322 L484_022371 L484_022458 L484_022459 L484_022460 L484_022621 L484_022721
L484_022752 L484_022810 L484_022864 L484_022935 L484_023029 L484_023081 L484_023546 L484_023549 L484_023726 L484_023758 L484_023996 L484_024052 L484_024102 L484_024127 L484_024176 L484_024412 L484_024439 L484_024629 L484_024677 L484_024902 L484_024921 L484_025013 L484_025019 L484_025045 L484_025182
L484_025216 L484_025238 L484_025286 L484_025400 L484_025623 L484_025624 L484_025718 L484_025887 L484_025889 L484_025907 L484_025997 L484_026049 L484_026050 L484_026171 L484_026189 L484_026192 L484_026295 L484_026314 L484_026324 L484_026328 L484_026354 L484_026367 L484_026382 L484_026383 L484_026389
L484_026390 L484_026627 L484_026670 L484_026811 L484_026820 L484_026911 L484_026946 L484_026960 L484_027236 L484_027370 L484_027379 L484_027395 L484_027502 L484_027734 L484_027744 L484_027759 L484_027790 L484_027818 L484_027996 L484_028083 Retrovirus-related

Regulon: L484_001049 targets
